L-valine biosynthesis in Mariprofundus micogutta

Class: Amino-acid biosynthesis. Proteins placed by automatic annotation (unreviewed entries).

Sub-pathway: L-valine from pyruvate
Step 1 of 4: acetolactate synthase (EC 2.2.1.6). Genes: MMIC_P2441 (A0A1L8CRA3), MMIC_P2442 (A0A1L8CRC3)
  2 pyruvate + H(+) = (2S)-2-acetolactate + CO2 [RHEA:25249]
Step 2 of 4: ketol-acid reductoisomerase (NADP(+)) (EC 1.1.1.86); ketol-acid reductoisomerase [NAD(P)(+)] (EC 1.1.1.383). Genes: ilvC (MMIC_P1921, A0A1L8CPY6)
  (2R)-2,3-dihydroxy-3-methylbutanoate + NADP(+) = (2S)-2-acetolactate + NADPH + H(+) [RHEA:22068]
  (2R,3R)-2,3-dihydroxy-3-methylpentanoate + NADP(+) = (S)-2-ethyl-2-hydroxy-3-oxobutanoate + NADPH + H(+) [RHEA:13493]
Step 3 of 4: dihydroxy-acid dehydratase (EC 4.2.1.9). Genes: ilvD (MMIC_P0262, A0A1L8CK78)
  (2R,3R)-2,3-dihydroxy-3-methylpentanoate = (S)-3-methyl-2-oxopentanoate + H2O [RHEA:27694]
  (2R)-2,3-dihydroxy-3-methylbutanoate = 3-methyl-2-oxobutanoate + H2O [RHEA:24809]
Step 4 of 4: branched-chain-amino-acid transaminase (EC 2.6.1.42). Genes: ilvE (MMIC_P0547, A0A1L8CL75)
  L-isoleucine + 2-oxoglutarate = (S)-3-methyl-2-oxopentanoate + L-glutamate [RHEA:24801]
  L-valine + 2-oxoglutarate = 3-methyl-2-oxobutanoate + L-glutamate [RHEA:24813]
  L-leucine + 2-oxoglutarate = 4-methyl-2-oxopentanoate + L-glutamate [RHEA:18321]
